Protoheme biosynthesis in Loktanella salsilacus

Class: Porphyrin-containing compound metabolism. Proteins placed by automatic annotation (unreviewed entries).

Sub-pathway: protoheme from protoporphyrin-IX
Step 1 of 1: protoporphyrin ferrochelatase (EC 4.98.1.1); coproporphyrin ferrochelatase (EC 4.99.1.9). Genes: hemH (SAMN04488004_108140, A0A1I4F604)
  heme b + 2 H(+) = protoporphyrin IX + Fe(2+) [RHEA:22584]
  Fe-coproporphyrin III + 2 H(+) = coproporphyrin III + Fe(2+) [RHEA:49572]
